Organism: Ananas comosus. Proteins placed by automatic annotation (unreviewed entries).

Sub-pathway: D-glucuronate from myo-inositol
Step 1 of 1: inositol oxygenase (EC 1.13.99.1). Genes: LOC109716937 (A0A6P5FPB5), LOC109718615 (A0A6P5FW21)
  myo-inositol + O2 = D-glucuronate + H2O + H(+) [RHEA:23696]

Pathway: myo-inositol degradation into D-glucuronate (polyol metabolism) in Ananas comosus.
